MapMan bin: Vesicle trafficking > post-Golgi trafficking > vesicle tethering > RAB-GTPase guanyl-nucleotide exchange
Species: Trifolium pratense
Database: MapMan bin assignment (PLAZA 5.0)
Identifier: 22.3.4.3
Parent bin: Vesicle trafficking > post-Golgi trafficking > vesicle tethering
Child terms with annotated genes: Vesicle trafficking > post-Golgi trafficking > vesicle tethering > RAB-GTPase guanyl-nucleotide exchange > RAB-H1 GTPase nucleotide exchange factor (LOT) (1)

Vesicle trafficking > post-Golgi trafficking > vesicle tethering > RAB-GTPase guanyl-nucleotide exchange > RAB-H1 GTPase nucleotide exchange factor (LOT) (1):
TPR.G17362
